Organism: Atractosteus spatula. Proteins placed by automatic annotation (unreviewed entries).

Member: 3-hydroxyacyl-[acyl-carrier-protein] dehydratase (EC 4.2.1.59); 3-oxoacyl-[acyl-carrier-protein] reductase (EC 1.1.1.100); beta-ketoacyl-[acyl-carrier-protein] synthase I (EC 2.3.1.41); [acyl-carrier-protein] S-malonyltransferase (EC 2.3.1.39); enoyl-[acyl-carrier-protein] reductase (NADPH, Re-specific) (EC 1.3.1.39); enoyl-[acyl-carrier-protein] reductase (EC 1.3.1.104); oleoyl-[acyl-carrier-protein] hydrolase (EC 3.1.2.14); [acyl-carrier-protein] S-acetyltransferase (EC 2.3.1.38). Genes: Fasn (GTO95_0002200, A0A8J7T7J2)
  a (3R)-hydroxyacyl-[ACP] = a (2E)-enoyl-[ACP] + H2O [RHEA:13097]
  (3R)-hydroxydecanoyl-[ACP] = (2E)-decenoyl-[ACP] + H2O [RHEA:41860]
  a (3R)-hydroxyacyl-[ACP] + NADP(+) = a 3-oxoacyl-[ACP] + NADPH + H(+) [RHEA:17397]
  a fatty acyl-[ACP] + malonyl-[ACP] + H(+) = a 3-oxoacyl-[ACP] + holo-[ACP] + CO2 [RHEA:22836]
  holo-[ACP] + malonyl-CoA = malonyl-[ACP] + CoA [RHEA:41792]
  octanoyl-[ACP] + malonyl-[ACP] + H(+) = 3-oxodecanoyl-[ACP] + holo-[ACP] + CO2 [RHEA:41852]
  dodecanoyl-[ACP] + malonyl-[ACP] + H(+) = 3-oxotetradecanoyl-[ACP] + holo-[ACP] + CO2 [RHEA:41884]
  decanoyl-[ACP] + malonyl-[ACP] + H(+) = 3-oxododecanoyl-[ACP] + holo-[ACP] + CO2 [RHEA:41868]
  hexanoyl-[ACP] + malonyl-[ACP] + H(+) = 3-oxooctanoyl-[ACP] + holo-[ACP] + CO2 [RHEA:41836]
  tetradecanoyl-[ACP] + malonyl-[ACP] + H(+) = 3-oxohexadecanoyl-[ACP] + holo-[ACP] + CO2 [RHEA:41900]
  butanoyl-[ACP] + malonyl-[ACP] + H(+) = 3-oxohexanoyl-[ACP] + holo-[ACP] + CO2 [RHEA:41820]
  a 2,3-saturated acyl-[ACP] + NADP(+) = a (2E)-enoyl-[ACP] + NADPH + H(+) [RHEA:22564]
  (3R)-hydroxyhexadecanoyl-[ACP] = (2E)-hexadecenoyl-[ACP] + H2O [RHEA:41908]
  3-oxobutanoyl-[ACP] + NADPH + H(+) = (3R)-hydroxybutanoyl-[ACP] + NADP(+) [RHEA:41804]
  (3R)-hydroxyoctanoyl-[ACP] = (2E)-octenoyl-[ACP] + H2O [RHEA:41844]
  3-oxohexadecanoyl-[ACP] + NADPH + H(+) = (3R)-hydroxyhexadecanoyl-[ACP] + NADP(+) [RHEA:41904]
  (3R)-hydroxytetradecanoyl-[ACP] = (2E)-tetradecenoyl-[ACP] + H2O [RHEA:41892]
  (3R)-hydroxybutanoyl-[ACP] = (2E)-butenoyl-[ACP] + H2O [RHEA:41808]
  3-oxooctanoyl-[ACP] + NADPH + H(+) = (3R)-hydroxyoctanoyl-[ACP] + NADP(+) [RHEA:41840]
  (3R)-hydroxyhexanoyl-[ACP] = (2E)-hexenoyl-[ACP] + H2O [RHEA:41828]
  3-oxodecanoyl-[ACP] + NADPH + H(+) = (3R)-hydroxydecanoyl-[ACP] + NADP(+) [RHEA:41856]
  (3R)-hydroxydodecanoyl-[ACP] = (2E)-dodecenoyl-[ACP] + H2O [RHEA:41876]
  3-oxohexanoyl-[ACP] + NADPH + H(+) = (3R)-hydroxyhexanoyl-[ACP] + NADP(+) [RHEA:41824]
  hexadecanoyl-[ACP] + malonyl-[ACP] + H(+) = 3-oxooctadecanoyl-[ACP] + holo-[ACP] + CO2 [RHEA:41916]
  (2E)-butenoyl-[ACP] + NADPH + H(+) = butanoyl-[ACP] + NADP(+) [RHEA:41812]
  (2E)-octadecenoyl-[ACP] + NADPH + H(+) = octadecanoyl-[ACP] + NADP(+) [RHEA:41928]
  (2E)-octenoyl-[ACP] + NADPH + H(+) = octanoyl-[ACP] + NADP(+) [RHEA:41848]
  (3R)-hydroxyoctadecanoyl-[ACP] = (2E)-octadecenoyl-[ACP] + H2O [RHEA:41924]
  3-oxododecanoyl-[ACP] + NADPH + H(+) = (3R)-hydroxydodecanoyl-[ACP] + NADP(+) [RHEA:41872]
  tetradecanoyl-[ACP] + H2O = tetradecanoate + holo-[ACP] + H(+) [RHEA:30123]
  3-oxooctadecanoyl-[ACP] + NADPH + H(+) = (3R)-hydroxyoctadecanoyl-[ACP] + NADP(+) [RHEA:41920]
  (2E)-hexenoyl-[ACP] + NADPH + H(+) = hexanoyl-[ACP] + NADP(+) [RHEA:41832]
  (2E)-hexadecenoyl-[ACP] + NADPH + H(+) = hexadecanoyl-[ACP] + NADP(+) [RHEA:41912]
  acetyl-[ACP] + malonyl-[ACP] + H(+) = 3-oxobutanoyl-[ACP] + holo-[ACP] + CO2 [RHEA:41800]
  3-oxotetradecanoyl-[ACP] + NADPH + H(+) = (3R)-hydroxytetradecanoyl-[ACP] + NADP(+) [RHEA:41888]
  (2E)-decenoyl-[ACP] + NADPH + H(+) = decanoyl-[ACP] + NADP(+) [RHEA:41864]
  (2E)-dodecenoyl-[ACP] + NADPH + H(+) = dodecanoyl-[ACP] + NADP(+) [RHEA:41880]
  hexadecanoyl-[ACP] + H2O = hexadecanoate + holo-[ACP] + H(+) [RHEA:41932]
  (2E)-tetradecenoyl-[ACP] + NADPH + H(+) = tetradecanoyl-[ACP] + NADP(+) [RHEA:41896]
  holo-[ACP] + acetyl-CoA = acetyl-[ACP] + CoA [RHEA:41788]
Member: [acyl-carrier-protein] S-malonyltransferase (EC 2.3.1.39). Genes: Mcat (GTO95_0014646, A0A8J7P2A7)
  holo-[ACP] + malonyl-CoA = malonyl-[ACP] + CoA [RHEA:41792]
Member: very-long-chain (3R)-3-hydroxyacyl-CoA dehydratase (EC 4.2.1.134). Genes: Hacd3 (GTO95_0003087, A0A8J7NDM2), Hacd1 (GTO95_0005632, A0A8J7T9I1), Hacd2 (GTO95_0012537, A0A8J7TJ93)
  a very-long-chain (3R)-3-hydroxyacyl-CoA = a very-long-chain (2E)-enoyl-CoA + H2O [RHEA:45812]
  (3R)-hydroxyhexadecanoyl-CoA = (2E)-hexadecenoyl-CoA + H2O [RHEA:39159]

Pathway: fatty acid biosynthesis (lipid metabolism) in Atractosteus spatula.
